Organism: Prunus avium. Proteins placed by automatic annotation (unreviewed entries).

Sub-pathway: phosphatidylethanolamine from CDP-diacylglycerol
Step 1 of 2: CDP-diacylglycerol--serine O-phosphatidyltransferase (EC 2.7.8.8). Genes: LOC110765458 (A0A6P5TAK0)
  a CDP-1,2-diacyl-sn-glycerol + L-serine = a 1,2-diacyl-sn-glycero-3-phospho-L-serine + CMP + H(+) [RHEA:16913]
Step 2 of 2: phosphatidylserine decarboxylase (EC 4.1.1.65). Genes: LOC110757193 (A0A6P5SL21), LOC110767072 (A0A6P5TG48)
  a 1,2-diacyl-sn-glycero-3-phospho-L-serine + H(+) = a 1,2-diacyl-sn-glycero-3-phosphoethanolamine + CO2 [RHEA:20828]

Sub-pathway: phosphatidylethanolamine from ethanolamine
Step 2 of 3: ethanolamine-phosphate cytidylyltransferase (EC 2.7.7.14). Genes: LOC110769357 (A0A6P5TN01)
  phosphoethanolamine + CTP + H(+) = CDP-ethanolamine + diphosphate [RHEA:24592]

Not placed at a step:
Other members. Genes: LOC110758397 (A0A6P5SNY9)

Pathway: phosphatidylethanolamine biosynthesis (phospholipid metabolism) in Prunus avium.
